# Vesicle trafficking > endocytic trafficking > ESCRT-mediated sorting > ESCRT-III complex > regulatory component FYVE4

Organism: Arabidopsis thaliana
Source: MapMan bin assignment (MapMan store resource 532)

Genes assigned to this bin (1):
- AT1G61690 (phosphoinositide binding protein)

Identifier: 22.3.1.3.9
Parent bin: Vesicle trafficking > endocytic trafficking > ESCRT-mediated sorting > ESCRT-III complex
